DTTP biosynthesis in Burkholderia cenocepacia J2315

Class: Pyrimidine metabolism. Proteins placed by automatic annotation (unreviewed entries).

Member: thymidylate synthase (EC 2.1.1.45). Genes: thyA (BCAL2912, B4EAM0)
  dUMP + (6R)-5,10-methylene-5,6,7,8-tetrahydrofolate = 7,8-dihydrofolate + dTMP [RHEA:12104]
